acetaldehyde biosynthesis II

Organism: Quercus suber
Source: CorkoakCyc enzyme list, placed on PMN pathways by enzyme name (computationally predicted pathway/genome database)

Identifier: PWY-6330
Synonyms: PDH-bypass; ligt-dark transition acetaldehyde biosynthesis
Pathway class: Acetaldehyde Biosynthesis; Phytoalexin Biosynthesis
Expected taxonomic range: Viridiplantae
Expected taxonomic range: Viridiplantae
References: PMID 19698964, 16666209, 16665586, 19538397

Summary (from the reference record of this pathway):
Acetaldehyde is one of the products that are released by plants into the atmosphere. This compound is reactive and of immense interest to atmospheric chemists, who are not able to account for large amounts of biogenic acetaldehyde [PMID 19538397]. Two models that explain the biosynthesis of acetaldehyde have been proposed. According to the model depicted here, which is related to light-dark transition, acetaldehyde is produced as a correction for imbalance in the cytosolic and mitochondrial pyruvate concentrations. This pathway premises on the hypothesis that the acetaldehyde is synthesized in the leaf itself by the action of tissue localized pyruvate decarboxylase, which is usually present in the leaf veins and petioles [PMID 19698964]. This pathway is similar to the (pyruvate dehydrogenase) PDH-bypass pathway for acetaldehyde that has been studied in the context of pollen development.

Reactions in order:
1. H+ + pyruvate => acetaldehyde + CO2 (EC 4.1.1.1; RXN-6161)
   enzyme: pyruvate decarboxylase, encoded by LOC112019413, LOC112040129

Genes (2): LOC112019413, LOC112040129
